A KEGG organism pathway
Organism: Haloterrigena alkaliphila (Prokaryotes > Archaea > Methanobacteriota > Haloterrigena)
Derived from the reference map by orthology, which does not show that the pathway is active here.

## Genes
* J0X25_04425: DNA primase [K02316; EC 2.7.7.101]
* J0X25_10795: ribonuclease HI family protein [K03469; EC 3.1.26.4]
* J0X25_18490: ribonuclease HI family protein [K03469; EC 3.1.26.4]
* rnhB (J0X25_10915): ribonuclease HII [K03470; EC 3.1.26.4]
* ligA (J0X25_06105): NAD-dependent DNA ligase LigA [K01972; EC 6.5.1.2]
* J0X25_10750: DNA polymerase I [K02319; EC 2.7.7.7]
* J0X25_14365: DNA-directed DNA polymerase [K02319; EC 2.7.7.7]
* J0X25_06595: DNA-directed DNA polymerase II small subunit [K02323; EC 2.7.7.7]
* J0X25_06285: DNA-directed DNA polymerase II large subunit [K02322; EC 2.7.7.7]
* J0X25_08095: minichromosome maintenance protein MCM [K10726; EC 5.6.2.3]
* priS (J0X25_18595): DNA primase small subunit PriS [K02683; EC 2.7.7.102]
* priL (J0X25_07295): DNA primase regulatory subunit PriL [K18882]
* J0X25_08530: single-stranded DNA binding protein [K07466]
* J0X25_07310: DNA polymerase sliding clamp [K04802]
* J0X25_06695: replication factor C small subunit [K04801]
* J0X25_06775: AAA family ATPase [K04801]
* J0X25_16415: replication factor C large subunit [K04800]
* J0X25_01210: AAA domain-containing protein [K10742; EC 5.6.2.3, 3.1.-.-]
* fen (J0X25_13145): flap endonuclease-1 [K04799; EC 3.1.-.-]
* J0X25_16200: ATP-dependent DNA ligase [K10747; EC 6.5.1.1, 6.5.1.6, 6.5.1.7]

This pathway is DNA replication - Haloterrigena alkaliphila.
KEGG pathway hakz03030
Class: Genetic Information Processing > Replication and repair

A complex network of interacting proteins and enzymes is required for DNA replication. Generally, DNA replication follows a multistep enzymatic pathway. At the DNA replication fork, a DNA helicase (DnaB or MCM complex) precedes the DNA synthetic machinery and unwinds the duplex parental DNA in cooperation with the SSB or RPA. On the leading strand, replication occurs continuously in a 5 to 3 direction, whereas on the lagging strand, DNA replication occurs discontinuously by synthesis and joining of short Okazaki fragments. In prokaryotes, the leading strand replication apparatus consists of a DNA polymerase (pol III core), a sliding clamp (beta), and a clamp loader (gamma delta complex). The DNA primase (DnaG) is needed to form RNA primers. Normally, during replication of the lagging-strand DNA template, an RNA primer is removed either by an RNase H or by the 5 to 3 exonuclease activity of DNA pol I, and the DNA ligase joins the Okazaki fragments. In eukaryotes, three DNA polymerases (alpha, delta, and epsilon) have been identified. DNA primase forms a permanent complex with DNA polymerase alpha. PCNA and RFC function as a clamp and a clamp loader. FEN 1 and RNase H1 remove the RNA from the Okazaki fragments and DNA ligase I joins the DNA.
